Arginine biosynthesis - Mucilaginibacter gotjawali
KEGG pathway mgot00220
Organism: Mucilaginibacter gotjawali (Prokaryotes > Bacteria > Bacteroidota > Mucilaginibacter)
Projected from a reference pathway through KEGG orthologs, so not all of it need apply to this organism.
Class: Metabolism > Amino acid metabolism

Arginine biosynthesis, glutamate => acetylcitrulline => arginine (module M00845, partly present)
Step 1: L-Glutamate => N-Acetyl-L-glutamate. Reaction R00259. No gene is listed for this step.
Step 2: N-Acetyl-L-glutamate => N-Acetyl-L-glutamate 5-phosphate. ATP + N-Acetyl-L-glutamate <=> ADP + N-Acetyl-L-glutamate 5-phosphate (R02649, EC 2.7.2.8). Catalysed by acetylglutamate kinase: argB (MgSA37_02908).
Step 3: N-Acetyl-L-glutamate 5-phosphate => N-Acetyl-L-glutamate 5-semialdehyde. N-Acetyl-L-glutamate 5-semialdehyde + Orthophosphate + NADP+ <=> N-Acetyl-L-glutamate 5-phosphate + NADPH + H+ (R03443, EC 1.2.1.38). Catalysed by N-acetyl-gamma-glutamyl-phosphate reductase: argC (MgSA37_02916).
Step 4: N-Acetyl-L-glutamate 5-semialdehyde => N-Acetylornithine. N-Acetylornithine + 2-Oxoglutarate <=> N-Acetyl-L-glutamate 5-semialdehyde + L-Glutamate (R02283, EC 2.6.1.11). Catalysed by acetylornithine/N-succinyldiaminopimelate aminotransferase: argD (MgSA37_02914).
Step 5: N-Acetylornithine + Carbamoyl phosphate => N-Acetyl-L-citrulline. Reaction R07245. No gene is listed for this step.
Step 6: N-Acetyl-L-citrulline => L-Citrulline. N-Acetyl-L-citrulline + H2O <=> Acetate + L-Citrulline (R09107, EC 3.5.1.16). Catalysed by acetylornithine deacetylase: dapE_2 (MgSA37_03998).
Step 7: L-Citrulline + L-Aspartate => N-(L-Arginino)succinate. ATP + L-Citrulline + L-Aspartate <=> AMP + Diphosphate + N-(L-Arginino)succinate (R01954, EC 6.3.4.5). Catalysed by argininosuccinate synthase: argG (MgSA37_02917).
Step 8: N-(L-Arginino)succinate => L-Arginine + Fumarate. N-(L-Arginino)succinate <=> Fumarate + L-Arginine (R01086, EC 4.3.2.1). Catalysed by argininosuccinate lyase: argH (MgSA37_03997).

Further reactions
Ammonia => L-Glutamine. ATP + L-Glutamate + Ammonia <=> ADP + Orthophosphate + L-Glutamine (R00253, EC 6.3.1.2). Catalysed by glutamine synthetase: glnA (MgSA37_01868), glnII (MgSA37_02316), puuA (MgSA37_02320).
N-Acetylornithine => L-Ornithine. N-Acetylornithine + H2O <=> Acetate + L-Ornithine (R00669, EC 3.5.1.16). Catalysed by acetylornithine deacetylase: dapE_2.
L-Glutamate <=> Ammonia. L-Glutamate + NAD+ + H2O <=> 2-Oxoglutarate + Ammonia + NADH + H+ (R00243, EC 1.4.1.3). Catalysed by glutamate dehydrogenase (NAD(P)+): gdhA (MgSA37_01783).
L-Glutamate <=> Ammonia. L-Glutamate + NADP+ + H2O <=> 2-Oxoglutarate + Ammonia + NADPH + H+ (R00248, EC 1.4.1.3). Catalysed by glutamate dehydrogenase (NAD(P)+): gdhA.
L-Arginine <=> L-Citrulline. L-Arginine + H2O <=> L-Citrulline + Ammonia (R00552, EC 3.5.3.6). Catalysed by arginine deiminase: arcA (MgSA37_02684).
L-Glutamine => Ammonia. L-Glutamine + H2O <=> L-Glutamate + Ammonia (R00256, EC 3.5.1.2). Catalysed by phosphoribosylformylglycinamidine synthase subunit PurQ / glutaminase: purQ (MgSA37_04366).
2-Oxoglutarate => L-Glutamate. L-Aspartate + 2-Oxoglutarate <=> Oxaloacetate + L-Glutamate (R00355, EC 2.6.1.1). Catalysed by aspartate aminotransferase: aspC (MgSA37_02276), MgSA37_02620.
